L-cysteine biosynthesis in Caballeronia terrestris

Class: Amino-acid biosynthesis. Proteins placed by automatic annotation (unreviewed entries).

Sub-pathway: L-cysteine from L-serine
Step 1 of 2: serine O-acetyltransferase (EC 2.3.1.30). Genes: AWB67_03223 (A0A158J1S0), AWB67_03406 (A0A158J7I8)
  L-serine + acetyl-CoA = O-acetyl-L-serine + CoA [RHEA:24560]
Step 2 of 2: cysteine synthase (EC 2.5.1.47). Genes: AWB67_02102 (A0A158HTQ6), AWB67_05958 (A0A158KL46)
  O-acetyl-L-serine + hydrogen sulfide = L-cysteine + acetate [RHEA:14829]
